GDP-alpha-D-mannose biosynthesis in Coxiella burnetii RSA 493

Class: Nucleotide-sugar biosynthesis. Proteins placed by automatic annotation (unreviewed entries).

Sub-pathway: GDP-alpha-D-mannose from alpha-D-mannose 1-phosphate (GTP route)
Step 1 of 1: mannose-1-phosphate guanylyltransferase (EC 2.7.7.13). Genes: rfbA (CBU_0671, Q820B3)
  alpha-D-mannose 1-phosphate + GTP + H(+) = GDP-alpha-D-mannose + diphosphate [RHEA:15229]
